A KEGG organism pathway
Organism: Planktothrix rubescens (Prokaryotes > Bacteria > Cyanobacteriota > Planktothrix)
Derived from the reference map by orthology, which does not show that the pathway is active here.

[Reactions]
  L-Tyrosine <=> 3-(4-Hydroxyphenyl)pyruvate. L-Tyrosine + 2-Oxoglutarate <=> 3-(4-Hydroxyphenyl)pyruvate + L-Glutamate (R00734, EC 2.6.1.1, 2.6.1.9). Catalysed by aspartate aminotransferase: aspC (PCC7821_00671); histidinol-phosphate aminotransferase: hisC (PCC7821_03464).

This pathway is Novobiocin biosynthesis - Planktothrix rubescens.
KEGG pathway prun00401
Class: Metabolism > Biosynthesis of other secondary metabolites
